EMBL GEMs Devosia psychrophila Cr7 05: genome-scale metabolic model of Devosia psychrophila Cr7 05
Built automatically with CarveMe from the RefSeq genome (Machado et al. 2018, PMID 30192979).

The model has 1570 reactions, 1152 metabolites and 863 genes. Metabolites by compartment: cytosol 804, periplasm 190, extracellular space 158.
The model file names no subsystems; reactions are grouped by the subsystem or pathway that their identifiers have in BiGG, VMH, KEGG or MetaCyc, so a group may be only a fragment of its pathway.

Subsystems (reactions, genes):
- Exchange and demand reactions: 159, 0
- Cofactor and Prosthetic Group Biosynthesis: 125, 112
- Transport, Inner Membrane: 114, 113
- Nucleotide Salvage Pathway: 106, 61
- Glycerophospholipid metabolism: 104, 13
- Alternate Carbon Metabolism: 101, 93
- Cell Envelope Biosynthesis: 90, 35
- Transport, Outer Membrane Porin: 73, 4
- Transport: 63, 79
- Membrane Lipid Metabolism: 53, 18
- Inorganic Ion Transport and Metabolism: 38, 31
- Arginine and proline metabolism: 34, 32
- Purine and Pyrimidine Biosynthesis: 21, 22
- Oxidative Phosphorylation: 21, 26
- Transport, Outer Membrane: 20, 7
- Tyrosine, Tryptophan, and Phenylalanine Metabolism: 20, 27
- Valine, leucine, and isoleucine metabolism: 19, 18
- Murein Recycling: 19, 13
- Transport, extracellular: 17, 11
- Glycolysis / Gluconeogenesis: 17, 28
- Reactions with no subsystem: 15, 8
- Histidine metabolism: 15, 18
- Lipopolysaccharide Biosynthesis / Recycling: 15, 7
- Methionine Metabolism: 14, 11
- Threonine and Lysine Metabolism: 13, 16
- Folate Metabolism: 12, 11
- Cysteine Metabolism: 11, 20
- Pentose phosphate pathway: 11, 12
- Murein Biosynthesis: 11, 7
- Citric Acid Cycle: 10, 12
- Pyruvate metabolism: 9, 8
- Amino acids and related molecules: 9, 6
- Glycine and Serine Metabolism: 9, 16
- Aromatic Compounds Degradation, B Ketoadipate pathway: 8, 10
- Vitamins and Cofactor Biosynthesis: 7, 5
- 4 hydroxyphenylacetate catabolism: 6, 3
- Nucleotides and nucleic acids: 6, 5
- Alanine and Aspartate Metabolism: 6, 12
- Nitrogen metabolism: 6, 9
- Methylglyoxal Metabolism: 6, 10
- Lysine metabolism: 6, 4
- Aromatic Compound degradation: 5, 2
- Anaplerotic Reactions: 5, 6
- PHAs Metabolism: 4, 1
- Central Metabolism: 4, 5
- Putative Transporters: 4, 1
- NAD Metabolism: 4, 3
- Xylan Metabolism: 4, 1
- Glycolysis: 3, 2
- TCA cycle: 3, 4
- Glycerolipid metabolism: 3, 5
- Carbohydrates and related molecules: 3, 3
- Other Amino Acid Metabolism: 3, 4
- Amino Acid Metabolism: 3, 4
- Pyrimidine catabolism: 3, 2
- Polyprenyl Metabolism: 3, 2
- Fatty acid activation: 3, 1
- Glutamate metabolism: 3, 4
- Glycine, serine, alanine, and threonine metabolism: 3, 3
- Pyrimidine metabolism: 3, 2
- Mannan Metabolism: 3, 1
- Pentose and glucuronate interconversions: 3, 2
- Tyrosine metabolism: 2, 2
- Fatty Acid Degradation: 2, 2
- Nucleotide Metabolism: 2, 2
- Nucleotides: 2, 3
- Redox Metabolism: 2, 4
- Sulfur metabolism: 2, 1
- ATP-driven transport: 2, 4
- Glycine, serine and threonine metabolism: 2, 3
- Alternate Carbon and Nitrogen source, Amines and Polyamines Metabolism: 2, 3
- Butanoate metabolism: 2, 2
- Membrane bioenergetics: 2, 1
- Folate biosynthesis: 2, 3
- Riboflavin metabolism: 2, 3
- Galactose metabolism: 2, 0
- Glucan Metabolism: 2, 0
- Glyoxylate and dicarboxylate metabolism: 2, 2
- Glyoxylate Metabolism: 2, 3
- Glutathione metabolism: 2, 3
- Propanoate metabolism: 2, 2
- Sugar Metabolism: 2, 1
- Biomass and maintenance functions: 2, 3
- Gluconeogenesis: 2, 1
- Fatty Acid Metabolism: 2, 0
- Respiration: 2, 2
- Benzoate degradation: 1, 1
- Aminosugars metabolism: 1, 1
- Vitamins & Cofactor Biosynthesis: 1, 1
- Coenzymes and prosthetic groups: 1, 1
- Purine metabolism (De novo): 1, 2
- Urea cycle/amino group metabolism: 1, 1
- Cellulose Metabolism: 1, 1
- Valine, leucine and isoleucine degradation: 1, 0
- Methane metabolism: 1, 3
- Photosynthesis: 1, 0
- Membrane Metabolism: 1, 0
- Calvin cycle/Pentose phosphate pathway: 1, 1
- Purine metabolism: 1, 1
- Channel-type facilitator: 1, 6
- Starch and sucrose metabolism: 1, 2
- Inositol phosphate metabolism: 1, 0
- 1 2 Propanediol Catabolism: 1, 0
- Nicotinate and nicotinamide metabolism: 1, 1
- Other: 1, 0
- ORN transport: 1, 4
- Raffinose Metabolism: 1, 0
- Fructose and mannose metabolism: 1, 1
- Secondary transporters: 1, 0
- Alanine, aspartate and glutamate metabolism: 1, 1
- Oxidoreduction of electron transfer metabolites: 1, 1
- SUCC transport: 1, 1
- SUC transport: 1, 0
- Cofactor and Prosthetic Group Metabolism: 1, 3
- Tryptophan metabolism: 1, 3
- UREA CYCLE: 1, 3
- Transport, ABC system: 1, 5

Biomass reaction Biomass reaction: 0.000215957 10-Formyltetrahydrofolate + 0.497466 L-Alanine + 0.000215957 S-Adenosyl-L-methionine + 0.286451 L-Arginine + 0.233442 L-Asparagine + 0.233442 L-Aspartate + 52.4155 ATP + 0.00504062 Calcium + 0.00504062 Chloride + 0.000557809 Coenzyme A + 9.68419e-05 Co2+ + 0.129292 CTP + 0.000686609 Cu2+ + 0.0886878 L-Cysteine + 0.0253397 DATP + 0.0261638 DCTP + 0.0261638 DGTP + 0.0253397 DTTP + 0.000215957 Flavin adenine dinucleotide oxidized + 0.00650293 Fe2+ + 0.00756142 Fe3+ + 0.254849 L-Glutamine + 0.254849 L-Glutamate + 0.59329 Glycine + 0.208303 GTP + 47.0666 H2O + 0.0917461 L-Histidine + 0.281354 L-Isoleucine + 0.189029 Potassium + 0.436303 L-Leucine + 0.332324 L-Lysine + 0.148832 L-Methionine + 0.00840103 Magnesium + 0.000215957 5,10-Methylenetetrahydrofolate + 0.000669178 Mn2+ + 9.68419e-05 Menaquinol 8 + 0.00177318 Nicotinamide adenine dinucleotide + 0.000432883 Nicotinamide adenine dinucleotide phosphate + 0.179414 L-Phenylalanine + 0.214074 L-Proline + 0.000215957 Pyridoxal 5'-phosphate + 0.000215957 Riboflavin + 0.208977 L-Serine + 0.004201 Sulfate + 0.000215957 5,6,7,8-Tetrahydrofolate + 0.000215957 Thiamine diphosphate + 0.245675 L-Threonine + 0.0550478 L-Tryptophan + 0.133541 L-Tyrosine + 0.0968419 Undecaprenyl-diphospho-N-acetylmuramoyl-(N-acetylglucosamine)-L-ala-D-glu-meso-2,6-diaminopimeloyl-D-ala-D-ala + 0.139553 UTP + 0.409798 L-Valine + 0.000330231 Zinc => 52.2462 ADP + 52.2462 H+ + 52.242 Phosphate + 0.749462 Diphosphate